Polyamine metabolism
Fragaria vesca, MapMan bin assignment (PLAZA 5.0)

Identifier: 8
Child terms with annotated genes: Polyamine metabolism > putrescine biosynthesis (8); Polyamine metabolism > spermidine biosynthesis (9); Polyamine metabolism > cadaverine biosynthesis (1); Polyamine metabolism > polyamine conjugation (2); Polyamine metabolism > polyamine degradation (9)

Polyamine metabolism > putrescine biosynthesis (8):
FvH4_2g10570, FvH4_4g24730, FvH4_5g13050, FvH4_4g24750, FvH4_4g24751, FvH4_3g25110, FvH4_4g27890, FvH4_7g04860

Polyamine metabolism > spermidine biosynthesis (9):
- FvH4_1g08290
- FvH4_2g31200
- FvH4_4g13980
- FvH4_4g15320
- FvH4_4g28650
- FvH4_4g34680
- FvH4_6g10680
- FvH4_6g45760
- FvH4_7g31820

Polyamine metabolism > cadaverine biosynthesis (1):
- FvH4_4g06230

Polyamine metabolism > polyamine conjugation (2):
- FvH4_5g22390
- FvH4_7g19050

Polyamine metabolism > polyamine degradation (9):
FvH4_7g01450, FvH4_5g00610, FvH4_4g15380, FvH4_4g15360, FvH4_1g27430, FvH4_6g38950, FvH4_7g01430, FvH4_2g30510, FvH4_4g15390
